5-methoxycarbonylmethyl-2-thiouridine-tRNA biosynthesis in Asparagus officinalis

Class: tRNA modification. Proteins placed by automatic annotation (unreviewed entries).

Member: molybdopterin synthase sulfurtransferase (EC 2.8.1.11); molybdopterin-synthase adenylyltransferase (EC 2.7.7.80). Genes: MOCS3 (A4U43_C02F9020, A0A5P1FM27)
  [molybdopterin-synthase sulfur-carrier protein]-C-terminal Gly-Gly-AMP + S-sulfanyl-L-cysteinyl-[cysteine desulfurase] + AH2 = [molybdopterin-synthase sulfur-carrier protein]-C-terminal-Gly-aminoethanethioate + L-cysteinyl-[cysteine desulfurase] + A + AMP + 2 H(+) [RHEA:48612]
  [molybdopterin-synthase sulfur-carrier protein]-C-terminal Gly-Gly + ATP + H(+) = [molybdopterin-synthase sulfur-carrier protein]-C-terminal Gly-Gly-AMP + diphosphate [RHEA:43616]
Member: tRNA carboxymethyluridine synthase (EC 2.3.1.311). Genes: A4U43_C02F9620 (A0A5P1FLZ7)
  uridine(34) in tRNA + acetyl-CoA + S-adenosyl-L-methionine + H2O = 5-(carboxymethyl)uridine(34) in tRNA + 5'-deoxyadenosine + L-methionine + CoA + 2 H(+) [RHEA:61020]
Other members. Genes: A0A097PMQ1, A4U43_C10F12080 (A0A5P1E261), A4U43_C07F2590 (A0A5P1EC60), A4U43_C07F30250 (A0A5P1EFZ3), A4U43_C05F4160 (A0A5P1EQ95), A4U43_C02F1960 (A0A5P1FF52), A4U43_C01F32960 (A0A5P1FU07)
